Helicobacter pylori India7
==========================

Carbohydrate-active enzymes of this genome, by CAZy family (locus or protein name [GenBank protein]).
Taxonomy ID: 907238
Lineage: cellular organisms; Bacteria; Pseudomonadati; Campylobacterota; Epsilonproteobacteria; Campylobacterales; Helicobacteraceae; Helicobacter; Helicobacter pylori
Glycoside Hydrolases (GH) in 3 proteins; GlycosylTransferases (GT) in 23 proteins; Carbohydrate Esterases (CE) in 1 proteins; Carbohydrate-Binding Modules (CBM) in 1 proteins

GH23
  HPIN_03415 [ADU79919.1]
GH23+CBM50
  HPIN_08335 [ADU80843.1]
GH33
  HPIN_03975 (fragment) [ADU80023.1]
GT2
  HPIN_00490 [ADU79355.1]
GT4
  HPIN_05090 [ADU80225.1]
GT8
  HPIN_05450 [ADU80291.1]
  HPIN_00775 [ADU79412.1]
  HPIN_05920+HPIN_05925 (fragment) [ADU80380.1]
  HPIN_07330 (fragment) [ADU80654.1]
GT9
  HPIN_06765 [ADU80546.1]
  HPIN_01265 [ADU79509.1]
  HPIN_06275 [ADU80449.1]
  HPIN_02155 [ADU79681.1]
GT10
  HPIN_03385 [ADU79913.1]
GT19
  HPIN_02280 [ADU79706.1]
GT25
  HPIN_02465 [ADU79743.1]
  HPIN_02575 [ADU79765.1]
  HPIN_03570 [ADU79948.1]
  HPIN_03565 (fragment) [ADU79947.1]
GT28
  HPIN_05745 (MurG) [ADU80345.1]
GT30
  HPIN_04890 [ADU80194.1]
GT51
  HPIN_03685 [ADU79967.1]
GT119
  HPIN_02920 [ADU79827.1]
  HPIN_08280 [ADU80832.1]
GT121
  HPIN_01905 [ADU79633.1]
GTnc
  HPIN_01490 (fragment) [ADU79554.1]
CE11
  HPIN_01840 (LpxC) [ADU79620.1]